Carbohydrate-active enzymes of one genome, by CAZy family (locus or protein name [GenBank protein]).
Glycoside Hydrolases (GH) in 47 proteins; GlycosylTransferases (GT) in 44 proteins; Carbohydrate Esterases (CE) in 6 proteins; Carbohydrate-Binding Modules (CBM) in 9 proteins

GH1 (3): RG47_00585 [APK64368.1]; RG47_01585 [APK64375.1]; RG47_06095 [APK61135.1]
GH2 (3): RG47_11410 (LacZ) [APK62097.1]; RG47_18475 [APK63378.1]; RG47_02505 (EbgA) [APK60464.1]
GH3 (2): RG47_15545 [APK62854.1]; RG47_21280 [APK63884.1]
GH4 (3): RG47_08150 [APK61498.1]; RG47_05885 [APK61096.1]; RG47_19085 [APK63491.1]
GH8 (1): RG47_04825 [APK60896.1]
GH13 (4): RG47_05055 (MalS) [APK60939.1]; RG47_20110 [APK63681.1]; RG47_17040 [APK63119.1]; RG47_08795 [APK61617.1]
GH23 (4): RG47_09485 [APK61746.1]; RG47_15895 (EmtA) [APK62918.1]; RG47_23655 [APK64327.1]; RG47_01885 (MltC) [APK60353.1]
GH23+CBM50+CBM50 (1): RG47_10625 (MltD) [APK61958.1]
GH24 (3): RG47_18190 [APK63326.1]; RG47_16505 [APK63022.1]; RG47_13630 [APK62502.1]
GH25 (1): RG47_21085 [APK63851.1]
GH31 (1): RG47_05500 [APK61024.1]
GH32 (1): RG47_11020 [APK62025.1]
GH37 (2): RG47_04760 (TreF) [APK60886.1]; RG47_15915 (TreA) [APK62921.1]
GH38 (1): RG47_13250 [APK62436.1]
GH63 (1): RG47_02525 [APK60468.1]
GH65 (1): RG47_17075 [APK63125.1]
GH73 (2): RG47_15415 (FlgJ) [APK62828.1]; RG47_05050 [APK60938.1]
GH77 (1): RG47_04220 (MalQ) [APK60783.1]
GH102 (1): RG47_01085 (MltA) [APK60208.1]
GH103 (1): RG47_00510 [APK60098.1]
GH104 (1): RG47_22515 [APK64118.1]
GH186 (2): RG47_15250 (MdoG) [APK62796.1]; RG47_17475 (MdoD) [APK63200.1]
GHnc (2): RG47_01300 (fragment) [APK60247.1]; RG47_15495 [APK62844.1]
GT2 (13): ORF [BAQ01255.1]; ORF [BAQ01253.1]; RG47_20705 [APK63777.1]; RG47_05345 [APK60994.1]; RG47_15110 [APK62772.1]; RG47_04835 (BcsA) [APK60898.1]; RG47_15255 [APK64479.1]; RG47_20820 [APK63800.1]; RG47_05305 [APK60986.1]; RG47_20685 [APK63774.1]; RG47_20800 [APK63796.1]; RG47_20700 [APK63776.1]; RG47_21910 [APK64005.1]
GT4 (4): ORF [BAQ01254.1]; RG47_20775 [APK63791.1]; RG47_05375 [APK61000.1]; RG47_20745 [APK63785.1]
GT5 (1): RG47_04295 (GlgA) [APK60797.1]
GT8 (3): RG47_05365 [APK60998.1]; RG47_05360 [APK60997.1]; RG47_05350 [APK60995.1]
GT9 (3): RG47_05335 [APK60992.1]; RG47_05330 [APK60991.1]; RG47_05380 [APK61001.1]
GT19 (1): RG47_10470 (LpxB) [APK61933.1]
GT20 (1): RG47_19950 [APK63652.1]
GT26 (1): RG47_06455 [APK61198.1]
GT28 (1): RG47_10015 (MurG) [APK61846.1]
GT30 (1): RG47_05385 [APK61002.1]
GT35 (2): RG47_04290 [APK60796.1]; RG47_04225 [APK60784.1]
GT51 (4): RG47_04115 (MrcA) [APK60763.1]; RG47_10315 (MrcB) [APK61902.1]; RG47_03185 (MtgA) [APK60589.1]; RG47_23460 [APK64290.1]
GT56 (1): RG47_06445 [APK61196.1]
GT83 (1): RG47_21925 (ArnT) [APK64008.1]
GT119 (2): RG47_12745 [APK62350.1]; RG47_10010 [APK61845.1]
GT120 (1): RG47_06450 [APK61197.1]
GT121 (1): RG47_05340 [APK60993.1]
GT123 (1): undecaprenyl-diphospho-oligosaccharyl transferase (O-antigen polymerase; WzY) [BAQ01252.1]
GT126 (1): RG47_20695 [APK63775.1]
GTnc (1): RG47_20810 [APK63798.1]
CE4+GH153 (1): RG47_15115 (PgaB) [APK62773.1]
CE8 (1): RG47_13470 [APK62472.1]
CE9 (2): RG47_02815 [APK60521.1]; RG47_12940 (NagA) [APK62381.1]
CE11 (1): RG47_10045 (LpxC) [APK61852.1]
CEnc (1): RG47_09000 [APK61657.1]
CBM5+CBM5+CBM5+CBM5+CBM5+GH18 (1): RG47_03820 [APK60705.1]
CBM34+GH13 (1): RG47_11680 [APK62146.1]
CBM48+GH13 (2): RG47_04305 [APK60799.1]; RG47_04310 [APK60800.1]
CBM50 (4): RG47_00325 [APK60068.1]; RG47_01400 [APK60260.1]; RG47_00725 (NlpD) [APK60136.1]; RG47_19760 [APK63617.1]

This is Escherichia coli H5.